Polyketide sugar unit biosynthesis - Shigella sp. PAMC 28760
KEGG pathway shq00523
Organism: Shigella sp. PAMC 28760 (Prokaryotes > Bacteria > Enterobacteria > Shigella)
Projected from a reference pathway through KEGG orthologs, so not all of it need apply to this organism.
Class: Metabolism > Metabolism of terpenoids and polyketides

## dTDP-L-Rha biosynthesis, Glc-1P => dTDP-L-Rha (module M00793, complete in this genome)
1) D-Glucose 1-phosphate => dTDP-glucose. dTTP + D-Glucose 1-phosphate <=> Diphosphate + dTDP-glucose (R02328, EC 2.7.7.24). Catalysed by glucose-1-phosphate thymidylyltransferase: A0259_00400, A0259_14030.
2) dTDP-glucose => dTDP-4-oxo-6-deoxy-D-glucose. dTDP-glucose <=> dTDP-4-oxo-6-deoxy-D-glucose + H2O (R06513, EC 4.2.1.46). Catalysed by dTDP-glucose 4,6-dehydratase: A0259_00395, A0259_14040.
3) dTDP-4-oxo-6-deoxy-D-glucose <=> dTDP-4-dehydro-beta-L-rhamnose (R06514, EC 5.1.3.13). Catalysed by dTDP-4-dehydrorhamnose 3,5-epimerase: A0259_14025.
4) dTDP-4-dehydro-beta-L-rhamnose => dTDP-L-rhamnose. dTDP-L-rhamnose + NADP+ <=> dTDP-4-dehydro-beta-L-rhamnose + NADPH + H+ (R02777, EC 1.1.1.133). Catalysed by dTDP-4-dehydrorhamnose reductase: A0259_14035.

## Compounds on the reference map, across all species
D-Glucose 1-phosphate; dTDP-4-dehydro-beta-L-rhamnose; dTDP-glucose; dTDP-6-deoxy-beta-L-talose; dTDP-L-rhamnose; dTDP-4-amino-4,6-dideoxy-D-glucose; dTDP-D-glucuronate; dTDP-3,4-dioxo-2,6-dideoxy-D-glucose; dTDP-D-fucose; dTDP-4-dimethylamino-4,6-dideoxy-5-C-methyl-D-allose; dTDP-4-oxo-5-C-methyl-L-rhamnose; dTDP-4-amino-4,6-dideoxy-5-C-methyl-D-allose; dTDP-4-oxo-6-deoxy-D-glucose; dTDP-3-oxo-6-deoxy-D-glucose; dTDP-3-oxo-4,6-dideoxy-D-glucose; dTDP-3-amino-3,4,6-trideoxy-D-glucose; dTDP-D-desosamine; dTDP-6-deoxy-D-allose; dTDP-3-methyl-4-oxo-2,6-dideoxy-L-allose; dTDP-L-mycarose; Maltol; dTDP-L-megosamine; dTDP-L-olivose; dTDP-L-oleandrose; dTDP-4-oxo-2,6-dideoxy-D-glucose; dTDP-3-amino-3,6-dideoxy-D-glucose; dTDP-4-oxo-6-deoxy-D-allose; dTDP-4-oxo-2,6-dideoxy-L-mannose; dTDP-4-oxo-2,6-dideoxy-D-allose; dTDP-D-mycaminose; dTDP-3-amino-2,3,6-trideoxy-4-keto-D-glucose; dTDP-5-dimethyl-L-lyxose; dTDP-3-oxo-2,6-dideoxy-D-glucose; dTDP-2,6-dideoxy-D-kanosamine; dTDP-D-angolosamine; dTDP-4-oxo-2,3,6-trideoxy-D-glucose; dTDP-4-amino-2,3,4,6-tetradeoxy-D-glucose; dTDP-D-forosamine; dTDP-3-methyl-4-oxo-2,6-dideoxy-D-glucose; dTDP-3-amino-3,6-dideoxy-alpha-D-galactopyranose; dTDP-3-dimethylamino-3,6-dideoxy-alpha-D-galactopyranose; dTDP-3-dehydro-6-deoxy-alpha-D-galactopyranose; dTDP-3-acetamido-3,6-dideoxy-alpha-D-galactopyranose; dTDP-alpha-D-fucofuranose; dTDP-3-O-methyl-4-oxo-2,6-dideoxy-L-mannose; dTDP-3-N,N-dimethylamino-2,3,6-trideoxy-4-keto-D-glucose; dTDP-3-N,N-dimethylamino-4-oxo-2,3,6-trideoxy-L-allose; dTDP-4-hydroxyamino-4,6-dideoxy-alpha-D-glucose; dTDP-4-deoxy-4-thio-alpha-D-digitoxose; dTDP-3-O-methyl-beta-L-rhamnose; dTDP-4-oxo-alpha-D-xylose; dTDP-4-oxo-2-deoxy-alpha-D-pentos-2-ene; dTDP-4-oxo-2-deoxy-beta-L-xylose; dTDP-4-amino-2,4-dideoxy-beta-L-xylose; dTDP-4-methylamino-2,4-dideoxy-beta-L-xylose; dTDP-4-ethylamino-3-O-methyl-2,4-dideoxy-L-threo-pentopyranose; dTDP-3-methyl-4-oxo-alpha-D-ribopyranose; dTDP-madurosamine

## Modules complete in this genome
dTDP-L-Rha biosynthesis, Glc-1P => dTDP-L-Rha (M00793)

## Related pathways
Novobiocin biosynthesis; Amino sugar and nucleotide sugar metabolism; Streptomycin biosynthesis
